One subsystem of EMBL GEMs Shewanella waksmanii ATCC BAA 643, a genome-scale metabolic model of Shewanella waksmanii ATCC BAA 643: 4 reactions and 1 gene.
The model file names no subsystems; reactions are grouped by the subsystem or pathway that their identifiers have in BiGG, VMH, KEGG or MetaCyc, so a group may be only a fragment of its pathway.

reaction | equation | compartment | EC | gene rule | PMID
Acetyl CoA C acyltransferase  decanoyl CoA | Acetyl-CoA + Decanoyl CoA <=> 3-Oxododecanoyl-CoA + CoA | cytosol | 2.3.1.16 | - | -
Acetyl CoA C acyltransferase  dodecanoyl CoA | Acetyl-CoA + Dodecanoyl CoA n C120CoA <=> 3-Oxotetradecanoyl-CoA + CoA | cytosol | - | - | -
Acyl CoA dehydrogenase  decanoyl CoA | NAD+ + Decanoyl CoA <=> Trans-Dec-2-enoyl-CoA + H+ + NADH | cytosol | 1.1.1, 1.3.99.3 | WP_028772420.1 | -
Acyl CoA dehydrogenase  dodecanoyl CoA | NAD+ + Dodecanoyl CoA n C120CoA <=> H+ + NADH + Trans Dodec 2 enoyl CoA | cytosol | - | WP_028772420.1 | -

Subsystem: Lipids